A KEGG organism pathway
Organism: Bos javanicus (banteng) (Eukaryotes > Animals > Mammals > Artiodactyla)
Projected from a reference pathway through KEGG orthologs, so not all of it need apply to this organism.
Only part of this genome's gene assignments is listed here.

Reactions
  UDP-alpha-D-galactose + Procollagen 5-hydroxy-L-lysine <=> UDP + 5-(D-Galactosyloxy)-L-lysine-procollagen (R03380, EC 2.4.1.50). Catalysed by collagen beta-1,O-galactosyltransferase: COLGALT2 (133228087), COLGALT1 (133250415); lysyl hydroxylase/galactosyltransferase/glucosyltransferase: PLOD3 (133238661).
  UDP-glucose + 5-(D-Galactosyloxy)-L-lysine-procollagen <=> UDP + 1,2-D-Glucosyl-5-D-(galactosyloxy)-L-lysine-procollagen (R04491, EC 2.4.1.66). Catalysed by lysyl hydroxylase/galactosyltransferase/glucosyltransferase: PLOD3.
  UDP-D-galactose + Tn antigen <=> UDP + Thomsen-Friedenreich antigen (R05908, EC 2.4.1.122). Catalysed by glycoprotein-N-acetylgalactosamine 3-beta-galactosyltransferase: C1GALT1 (133245865); C1GALT1-specific chaperone 1: 133254707.
  GDP-L-fucose + [Protein]-L-serine <=> GDP + G13052 (R09295, EC 2.4.1.221). Catalysed by peptide-O-fucosyltransferase: POFUT2 (133251282), POFUT1 (133259576).
  UDP-N-acetyl-D-glucosamine + G13052 <=> UDP + G13053 (R09296, EC 2.4.1.222). Catalysed by fringe: RFNG (133232724), LFNG (133238809), MFNG (133247938).
  CMP-N-acetylneuraminate + G13054 <=> CMP + G05914 (R09297, EC 2.4.3.6). Catalysed by N-acetyllactosaminide alpha-2,3-sialyltransferase (sialyltransferase 6): ST3GAL3 (133244687).
  CMP-N-acetylneuraminate + G13054 <=> CMP + G10982 (R09298, EC 2.4.3.1). Catalysed by beta-galactoside alpha-2,6-sialyltransferase (sialyltransferase 2): ST6GAL2 (133257070).
  UDP-D-galactose + G13053 <=> UDP + G13054 (R09299, EC 2.4.1.-). Catalysed by beta-1,4-galactosyltransferase 1: B4GALT1 (133252915); beta-1,4-galactosyltransferase 2: B4GALT2 (133244689); beta-1,4-galactosyltransferase 3: B4GALT3 (133238116).
  UDP-N-acetyl-D-glucosamine + [Protein]-L-serine <=> UDP + G12573 (R09304, EC 2.4.1.255). Catalysed by EGF domain-specific O-GlcNAc transferase: EOGT (133235226).
  UDP-D-glucose + G13052 <=> UDP + G10981 (R09316, EC 2.4.1.-). Catalysed by UDP-glucose:O-linked fucose beta-1,3-glucosyltransferase: B3GLCT (133258346).
  UDP-D-xylose + G03532 <=> UDP + G10913 (R12637, EC 2.4.2.62). Catalysed by xylosyl alpha-1,3-xylosyltransferase: XXYLT1 (133244753).

This pathway is Other types of O-glycan biosynthesis - Bos javanicus (banteng).
KEGG pathway bjv00514
Class: Metabolism > Glycan biosynthesis and metabolism
